One subsystem of EMBL GEMs Bacillus niameyensis SIT3, a genome-scale metabolic model of Bacillus niameyensis SIT3: 6 reactions and 6 genes.
The model file names no subsystems; reactions are grouped by the subsystem or pathway that their identifiers have in BiGG, VMH, KEGG or MetaCyc, so a group may be only a fragment of its pathway.

- L-Alanine + H2O + Nicotinamide adenine dinucleotide => H+ + Nicotinamide adenine dinucleotide - reduced + Ammonium + Pyruvate in the cytosol. L-alanine dehydrogenase (EC 1.4.1.1), encoded by WP_062104279.1.
- L-Aspartate 4-semialdehyde + H+ + Nicotinamide adenine dinucleotide phosphate - reduced + Putrescine => H2O + Nicotinamide adenine dinucleotide phosphate + Carboxyspermidine in the cytosol. Carboxyspermidine dehydrogenase (EC 1.5.1.43), encoded by WP_062107069.1.
- H+ + Carboxyspermidine => CO2 + Spermidine in the cytosol. Carboxynorspermidine decarboxylase (EC 4.1.1.96), encoded by WP_062107070.1.
- ATP + Coenzyme A + Indole 3 acetate => AMP + Diphosphate + S-2-(indol-3-yl)acetyl-CoA in the cytosol. Phenylacetate-CoA ligase (indoleacetate), encoded by WP_062104354.1.
- Glyceraldehyde 3-phosphate + L-Glutamine + Alpha-D-Ribose 5-phosphate => L-Glutamate + H+ + 3 H2O + Phosphate + Pyridoxal 5'-phosphate in the cytosol. Pyridoxal-5-phosphate synthase, no gene assigned.
- N2-Acetyl-L-ornithine + L-Glutamate <=> N-Acetyl-L-glutamate + Ornithine in the cytosol. Ornithine transacetylase (EC 2.3.1.35), encoded by WP_062104966.1 or WP_062110460.1.

Subsystem: Amino Acid Metabolism